AGORA2 Lachnospiraceae nov ERR1203952: Unassigned
Organism: Lachnospiraceae nov ERR1203952
4 reactions and 5 genes.
Reactions are grouped by the subsystem they have in other AGORA2 strains.

- H+ + Oxaloacetate => CO2 + Pyruvate in the cytoplasm. Oxaloacetate Decarboxylase (EC 1.1.1.38, 1.1.1.40, 4.1.1.-, 4.1.1.3), encoded by ERR1203952.contigs.RAST.CDS.748 or ERR1203952.contigs.RAST.CDS.750 or ERR1203952.contigs.RAST.CDS.749.
- ATP + D-glycerate => 3-Phospho-D-glycerate + ADP + H+ in the cytoplasm. ATP:(R)-Glycerate 3-Phosphotransferase Ec:2.7.1.31, encoded by ERR1203952.contigs.RAST.CDS.736.
- Isocitrate + NADP+ <=> oxalatosuccinate(3-) + H+ + NADPH in the cytoplasm. Isocitrate:NADP+ Oxidoreductase (Decarboxylating) Ec:1.1.1.42, encoded by ERR1203952.contigs.RAST.CDS.1832.
- oxalatosuccinate(3-) + H+ => 2-Oxoglutarate + CO2 in the cytoplasm. Oxalosuccinate:NADP+ Oxidoreductase (Decarboxylating) Ec:1.1.1.42, encoded by ERR1203952.contigs.RAST.CDS.1832.

Genes: ERR1203952.contigs.RAST.CDS.748, ERR1203952.contigs.RAST.CDS.750, ERR1203952.contigs.RAST.CDS.749, ERR1203952.contigs.RAST.CDS.1832, ERR1203952.contigs.RAST.CDS.736